L-cysteine biosynthesis in Arachnia propionica

Class: Amino-acid biosynthesis. Proteins placed by automatic annotation (unreviewed entries).

Sub-pathway: L-cysteine from L-serine
Step 1 of 2: serine O-acetyltransferase (EC 2.3.1.30). Genes: cysE (NCTC12967_00881, A0A3N4D338)
  L-serine + acetyl-CoA = O-acetyl-L-serine + CoA [RHEA:24560]
